# Lysine degradation - Acinetobacter proteolyticus
KEGG pathway aprl00310
Organism: Acinetobacter proteolyticus (Prokaryotes > Bacteria > other Gammaproteobacteria > Acinetobacter)
Derived from the reference map by orthology, which does not show that the pathway is active here.
Only part of this genome's gene assignments is listed here.
Class: Metabolism > Amino acid metabolism

## Reactions
5-Oxopentanoate <=> Glutarate. 5-Oxopentanoate + NAD+ + H2O <=> Glutarate + NADH + H+ (R02401, EC 1.2.1.20). Catalysed by succinate-semialdehyde dehydrogenase / glutarate-semialdehyde dehydrogenase: PY247_02805, PY247_19575.
Crotonoyl-CoA => (S)-3-Hydroxybutanoyl-CoA. (S)-3-Hydroxybutanoyl-CoA <=> Crotonoyl-CoA + H2O (R03026, EC 4.2.1.17). Catalysed by enoyl-CoA hydratase: PY247_04870, PY247_19740; 3-hydroxyacyl-CoA dehydrogenase / enoyl-CoA hydratase / 3-hydroxybutyryl-CoA epimerase / enoyl-CoA isomerase: fadB (PY247_03515).
(S)-3-Hydroxybutanoyl-CoA <=> Acetoacetyl-CoA. (S)-3-Hydroxybutanoyl-CoA + NAD+ <=> Acetoacetyl-CoA + NADH + H+ (R01975, EC 1.1.1.35). Catalysed by 3-hydroxyacyl-CoA dehydrogenase / enoyl-CoA hydratase / 3-hydroxybutyryl-CoA epimerase / enoyl-CoA isomerase: fadB.
Acetoacetyl-CoA => Acetyl-CoA. 2 Acetyl-CoA <=> CoA + Acetoacetyl-CoA (R00238, EC 2.3.1.9). Catalysed by acetyl-CoA C-acetyltransferase: PY247_01725, PY247_19120.
Enzyme N6-(dihydrolipoyl)lysine => Enzyme N6-(lipoyl)lysine. Enzyme N6-(dihydrolipoyl)lysine + NAD+ <=> Enzyme N6-(lipoyl)lysine + NADH + H+ (R07618, EC 1.8.1.4). Catalysed by dihydrolipoyl dehydrogenase: lpdA (PY247_00850).
